Organism: Blastococcus saxobsidens DD2, genome GCF_000284015.1 (Actinomycetota); 7 of 7 orthologous groups of one pathway present.

- SsuD, Pyrimidine monooxygenase RutA (COG2141; EC 1.14.99.46): BLASA_RS03085 (WP_014374545.1, 326 aa), BLASA_RS04165 (WP_014374768.1, 329 aa), BLASA_RS05960 (WP_014375138.1, 346 aa), BLASA_RS06410 (WP_014375241.1, 359 aa), BLASA_RS06540 (WP_014375271.1, 422 aa), BLASA_RS07465 (WP_014375468.1, 355 aa), BLASA_RS09345 (WP_014375875.1, 309 aa), BLASA_RS10925 (WP_014376193.1, 347 aa), BLASA_RS11505 (WP_014376311.1, 305 aa), BLASA_RS11665 (WP_014376344.1, 367 aa), BLASA_RS12915 (WP_231839642.1, 394 aa), BLASA_RS13060 (WP_014376633.1, 342 aa), BLASA_RS13720 (WP_014376772.1, 378 aa), BLASA_RS14195 (WP_014376871.1, 313 aa), BLASA_RS15160 (WP_014377071.1, 343 aa), BLASA_RS16010 (WP_014377253.1, 392 aa), BLASA_RS16230 (WP_014377297.1, 349 aa), BLASA_RS19715 (WP_014377999.1, 346 aa), BLASA_RS23690 (WP_014378037.1, 325 aa)
- PncA, Ureidoacrylate amidohydrolase (COG1335; EC 3.5.1.110): BLASA_RS05265 (WP_014375002.1, 190 aa), BLASA_RS15540 (WP_014377146.1, 217 aa), BLASA_RS21920 (WP_014378461.1, 184 aa)
- RidA, Enamine deaminase RidA (COG0251; EC 3.5.99.10): BLASA_RS02320 (WP_014374391.1, 157 aa), BLASA_RS07540 (WP_014375485.1, 133 aa), BLASA_RS10210 (WP_014376055.1, 130 aa), BLASA_RS11600 (WP_014376330.1, 185 aa)
- NfnB, Malonic semialdehyde reductase (COG0778; EC 1.1.1.298): BLASA_RS07870 (WP_014375557.1, 566 aa), BLASA_RS10200 (WP_014376053.1, 204 aa)
- YdfG, 3-hydroxy acid dehydrogenase (COG4221; 1.1.1.298;EC 1.1.1.381): BLASA_RS10840 (WP_014376176.1, 252 aa), BLASA_RS12275 (WP_014376470.1, 267 aa), BLASA_RS16375 (WP_231839479.1, 265 aa), BLASA_RS20540 (WP_014378177.1, 261 aa), BLASA_RS20840 (WP_014378238.1, 236 aa)
- RutF, NADH-flavin reductase (COG1853; EC 1.5.1.42): BLASA_RS05945 (WP_014375135.1, 170 aa), BLASA_RS06415 (WP_014375242.1, 174 aa), BLASA_RS06520 (WP_014375264.1, 171 aa), BLASA_RS06530 (WP_014375269.1, 173 aa), BLASA_RS09800 (WP_014375967.1, 219 aa), BLASA_RS12920 (WP_014376603.1, 167 aa), BLASA_RS22680 (WP_014378625.1, 171 aa)
- UraA, Xanthine/uracil permease (COG2233): BLASA_RS00660 (WP_014374062.1, 493 aa)

Pathway or system: Pyrimidine degradation.
